L-histidine biosynthesis in Amycolatopsis alkalitolerans

Class: Amino-acid biosynthesis. Proteins placed by automatic annotation (unreviewed entries).

Sub-pathway: L-histidine from 5-phospho-alpha-D-ribose 1-diphosphate
Step 1 of 9: ATP phosphoribosyltransferase (EC 2.4.2.17). Genes: hisG (FG385_15170, A0A5C4M0Z3)
  1-(5-phospho-beta-D-ribosyl)-ATP + diphosphate = 5-phospho-alpha-D-ribose 1-diphosphate + ATP [RHEA:18473]
Step 2 of 9: phosphoribosyl-ATP diphosphatase (EC 3.6.1.31). Genes: hisE (FG385_15165, A0A5C4M543)
  1-(5-phospho-beta-D-ribosyl)-ATP + H2O = 1-(5-phospho-beta-D-ribosyl)-5'-AMP + diphosphate + H(+) [RHEA:22828]
Step 3 of 9: phosphoribosyl-AMP cyclohydrolase (EC 3.5.4.19); phosphoribosyl-ATP diphosphatase (EC 3.6.1.31). Genes: hisI (FG385_19735, A0A5C4LZR1)
  1-(5-phospho-beta-D-ribosyl)-5'-AMP + H2O = 1-(5-phospho-beta-D-ribosyl)-5-[(5-phospho-beta-D-ribosylamino)methylideneamino]imidazole-4-carboxamide [RHEA:20049]
  1-(5-phospho-beta-D-ribosyl)-ATP + H2O = 1-(5-phospho-beta-D-ribosyl)-5'-AMP + diphosphate + H(+) [RHEA:22828]
Step 4 of 9: 1-(5-phosphoribosyl)-5-[(5-phosphoribosylamino)methylideneamino]imidazole-4-carboxamide isomerase (EC 5.3.1.16). Genes: priA (FG385_19700, A0A5C4LX52)
  1-(5-phospho-beta-D-ribosyl)-5-[(5-phospho-beta-D-ribosylamino)methylideneamino]imidazole-4-carboxamide = 5-[(5-phospho-1-deoxy-D-ribulos-1-ylimino)methylamino]-1-(5-phospho-beta-D-ribosyl)imidazole-4-carboxamide [RHEA:15469]
Step 5 of 9: imidazole glycerol-phosphate synthase (EC 4.3.2.10). Genes: hisF (FG385_19725, A0A5C4LYX7)
  5-[(5-phospho-1-deoxy-D-ribulos-1-ylimino)methylamino]-1-(5-phospho-beta-D-ribosyl)imidazole-4-carboxamide + L-glutamine = D-erythro-1-(imidazol-4-yl)glycerol 3-phosphate + 5-amino-1-(5-phospho-beta-D-ribosyl)imidazole-4-carboxamide + L-glutamate + H(+) [RHEA:24793]
Step 5 of 9: imidazole glycerol-phosphate synthase (EC 4.3.2.10); glutaminase (EC 3.5.1.2). Genes: hisH (FG385_19695, A0A5C4LXZ2)
  5-[(5-phospho-1-deoxy-D-ribulos-1-ylimino)methylamino]-1-(5-phospho-beta-D-ribosyl)imidazole-4-carboxamide + L-glutamine = D-erythro-1-(imidazol-4-yl)glycerol 3-phosphate + 5-amino-1-(5-phospho-beta-D-ribosyl)imidazole-4-carboxamide + L-glutamate + H(+) [RHEA:24793]
  L-glutamine + H2O = L-glutamate + NH4(+) [RHEA:15889]
Step 6 of 9: imidazoleglycerol-phosphate dehydratase (EC 4.2.1.19). Genes: hisB (FG385_19640, A0A5C4LX43)
  D-erythro-1-(imidazol-4-yl)glycerol 3-phosphate = 3-(imidazol-4-yl)-2-oxopropyl phosphate + H2O [RHEA:11040]
Step 7 of 9: histidinol-phosphate transaminase (EC 2.6.1.9). Genes: hisC (FG385_19635, A0A5C4LXY1)
  L-histidinol phosphate + 2-oxoglutarate = 3-(imidazol-4-yl)-2-oxopropyl phosphate + L-glutamate [RHEA:23744]
Step 8 of 9: histidinol-phosphatase (EC 3.1.3.15). Genes: hisN (FG385_33600, A0A5C4LUA4)
  L-histidinol phosphate + H2O = L-histidinol + phosphate [RHEA:14465]
Step 9 of 9: histidinol dehydrogenase (EC 1.1.1.23). Genes: hisD (FG385_19630, A0A5C4M284)
  L-histidinol + 2 NAD(+) + H2O = L-histidine + 2 NADH + 3 H(+) [RHEA:20641]
